Glycerophospholipid metabolism in Leeia oryzae DSM 17879
Subsystem of EMBL GEMs Leeia oryzae DSM 17879, a genome-scale metabolic model of Leeia oryzae DSM 17879. It holds 138 reactions and 19 genes.
The model file names no subsystems; reactions are grouped by the subsystem or pathway that their identifiers have in BiGG, VMH, KEGG or MetaCyc, so a group may be only a fragment of its pathway.

1. 2-acyl-glycerophospho-ethanolamine acyltransferase (n-C16:0), EC 2.3.1.40
   2-Acyl-sn-glycero-3-phosphoethanolamine (n-C16:0) + ATP + Hexadecanoate (n-C16:0) -> AMP + Phosphatidylethanolamine (dihexadecanoyl, n-C16:0) + Diphosphate  (cytosol)
   Genes: WP_018150413.1 or WP_018150414.1

2. 2-acyl-glycerophospho-ethanolamine acyltransferase (n-C16:1)
   2-Acyl-sn-glycero-3-phosphoethanolamine (n-C16:1) + ATP + Hexadecenoate (n-C16:1) -> AMP + Phosphatidylethanolamine (dihexadec-9enoyl, n-C16:1) + Diphosphate  (cytosol)
   Genes: WP_018150413.1 or WP_018150414.1

3. 2-acyl-glycerophospho-ethanolamine acyltransferase (n-C18:0), EC 2.3.1.40
   2-Acyl-sn-glycero-3-phosphoethanolamine (n-C18:0) + ATP + Octadecanoate (n-C18:0) -> AMP + Phosphatidylethanolamine (dioctadecanoyl, n-C18:0) + Diphosphate  (cytosol)
   Genes: WP_018150413.1 or WP_018150414.1

4. 2-acyl-glycerophospho-ethanolamine acyltransferase (n-C18:1)
   2-Acyl-sn-glycero-3-phosphoethanolamine (n-C18:1) + ATP + Octadecenoate (n-C18:1) -> AMP + Phosphatidylethanolamine (dioctadec-11-enoyl, n-C18:1) + Diphosphate  (cytosol)
   Genes: WP_018150413.1 or WP_018150414.1

5. 2-acyl-glycerophospho-glycerol acyltransferase (n-C16:0)
   2-Acyl-sn-glycero-3-phosphoglycerol (n-C16:0) + ATP + Hexadecanoate (n-C16:0) -> AMP + Phosphatidylglycerol (dihexadecanoyl, n-C16:0) + Diphosphate  (cytosol)
   Genes: WP_018150413.1 or WP_018150414.1

6. 2-acyl-glycerophospho-glycerol acyltransferase (n-C16:1)
   2-Acyl-sn-glycero-3-phosphoglycerol (n-C16:1) + ATP + Hexadecenoate (n-C16:1) -> AMP + Phosphatidylglycerol (dihexadec-9-enoyl, n-C16:1) + Diphosphate  (cytosol)
   Genes: WP_018150413.1 or WP_018150414.1

7. 2-acyl-glycerophospho-glycerol acyltransferase (n-C18:0)
   2-Acyl-sn-glycero-3-phosphoglycerol (n-C18:0) + ATP + Octadecanoate (n-C18:0) -> AMP + Phosphatidylglycerol (dioctadecanoyl, n-C18:0) + Diphosphate  (cytosol)
   Genes: WP_018150413.1 or WP_018150414.1

8. 2-acyl-glycerophospho-glycerol acyltransferase (n-C18:1)
   2-Acyl-sn-glycero-3-phosphoglycerol (n-C18:1) + ATP + Octadecenoate (n-C18:1) -> AMP + Phosphatidylglycerol (dioctadec-11-enoyl, n-C18:1) + Diphosphate  (cytosol)
   Genes: WP_018150413.1 or WP_018150414.1

9. Acyl-(acyl carrier protein):phosphate acyltransferase (C12:0)
   Dodecanoyl-ACP (n-C12:0ACP) + H+ + Phosphate -> Acyl carrier protein + Dodecanoly-phosphate (n-C12:0)  (cytosol)
   Genes: WP_018150021.1 or (WP_018150021.1 and WP_018150026.1)

10. Acyl-phosphate:glycerol-3-phosphate acyltransferase (C12:0)
   Dodecanoly-phosphate (n-C12:0) + Glycerol 3-phosphate -> 1-dodecanoyl-sn-glycerol 3-phosphate + H+ + Phosphate  (cytosol)
   Genes: WP_018152295.1

11. 1-tetradecanoyl-sn-glycerol 3-phosphate O-acyltransferase (n-C12:0), EC 2.3.1.51
   1-dodecanoyl-sn-glycerol 3-phosphate + Dodecanoyl-ACP (n-C12:0ACP) -> Acyl carrier protein + 1,2-didodecanoyl-sn-glycerol 3-phosphate  (cytosol)
   Genes: WP_018152499.1 or WP_083917522.1

12. CDP-diacylglycerol synthetase (n-C12:0), EC 2.7.7.41
   CTP + H+ + 1,2-didodecanoyl-sn-glycerol 3-phosphate -> CDP-1,2-didodecanoylglycerol + Diphosphate  (cytosol)
   Genes: WP_018152041.1

13. Phosphatidylglycerol synthase (n-C12:0), EC 2.7.8.5
   CDP-1,2-didodecanoylglycerol + Glycerol 3-phosphate -> CMP + H+ + Phosphatidylglycerophosphate (didodecanoyl, n-C12:0)  (cytosol)
   Genes: WP_018152237.1

14. Phosphatidylglycerol phosphate phosphatase (n-C14:0), EC 3.1.3.27
   H2O + Phosphatidylglycerophosphate (didodecanoyl, n-C12:0) -> Phosphatidylglycerol (didodecanoyl, n-C12:0) + Phosphate  (cytosol)
   Genes: WP_018151678.1

15. Phosphatidylserine syntase (n-C12:0), EC 2.7.8.8
   CDP-1,2-didodecanoylglycerol + L-Serine -> CMP + H+ + Phosphatidylserine (didodecanoyl, n-C12:0)  (cytosol)
   Genes: WP_018152589.1

16. Phosphatidylserine decarboxylase (n-C12:0), EC 4.1.1.65
   H+ + Phosphatidylserine (didodecanoyl, n-C12:0) -> CO2 + Phosphatidylethanolamine (didodecanoyl, n-C12:0)  (cytosol)
   Genes: WP_018152588.1

17. Phosphatidate phosphatase (n-C12:0)
   H2O + 1,2-didodecanoyl-sn-glycerol 3-phosphate -> 1,2-Diacyl-sn-glycerol (didodecanoyl, n-C12:0) + Phosphate  (cytosol)

18. Diacylglycerol kinase (n-C12:0)
   1,2-Diacyl-sn-glycerol (didodecanoyl, n-C12:0) + ATP -> ADP + H+ + 1,2-didodecanoyl-sn-glycerol 3-phosphate  (cytosol)
   Genes: WP_018151225.1

19. Acyl-(acyl carrier protein):phosphate acyltransferase (C14:0)
   H+ + Myristoyl-ACP (n-C14:0ACP) + Phosphate -> Acyl carrier protein + Tetradecanoyl-phosphate (n-C14:0)  (cytosol)
   Genes: WP_018150021.1 or (WP_018150021.1 and WP_018150026.1)

20. Acyl-phosphate:glycerol-3-phosphate acyltransferase (C14:0)
   Glycerol 3-phosphate + Tetradecanoyl-phosphate (n-C14:0) -> 1-tetradecanoyl-sn-glycerol 3-phosphate + H+ + Phosphate  (cytosol)
   Genes: WP_018152295.1

21. 1-tetradecanoyl-sn-glycerol 3-phosphate O-acyltransferase (n-C14:0), EC 2.3.1.51
   1-tetradecanoyl-sn-glycerol 3-phosphate + Myristoyl-ACP (n-C14:0ACP) -> Acyl carrier protein + 1,2-ditetradecanoyl-sn-glycerol 3-phosphate  (cytosol)
   Genes: WP_018152499.1 or WP_083917522.1

22. CDP-diacylglycerol synthetase (n-C14:0), EC 2.7.7.41
   CTP + H+ + 1,2-ditetradecanoyl-sn-glycerol 3-phosphate -> CDP-1,2-ditetradecanoylglycerol + Diphosphate  (cytosol)
   Genes: WP_018152041.1

23. Phosphatidylglycerol synthase (n-C14:0)
   CDP-1,2-ditetradecanoylglycerol + Glycerol 3-phosphate -> CMP + H+ + Phosphatidylglycerophosphate (ditetradecanoyl, n-C14:0)  (cytosol)
   Genes: WP_018152237.1

24. Phosphatidylglycerol phosphate phosphatase (n-C14:0)
   H2O + Phosphatidylglycerophosphate (ditetradecanoyl, n-C14:0) -> Phosphatidylglycerol (ditetradecanoyl, n-C14:0) + Phosphate  (cytosol)
   Genes: WP_018151678.1

25. Phosphatidylserine syntase (n-C14:0)
   CDP-1,2-ditetradecanoylglycerol + L-Serine -> CMP + H+ + Phosphatidylserine (ditetradecanoyl, n-C14:0)  (cytosol)
   Genes: WP_018152589.1

26. Phosphatidylserine decarboxylase (n-C14:0)
   H+ + Phosphatidylserine (ditetradecanoyl, n-C14:0) -> CO2 + Phosphatidylethanolamine (ditetradecanoyl, n-C14:0)  (cytosol)
   Genes: WP_018152588.1

27. Acyl-(acyl carrier protein):phosphate acyltransferase (C14:1)
   H+ + Phosphate + Cis-tetradec-7-enoyl-[acyl-carrier protein] (n-C14:1) -> Acyl carrier protein + Tetradecanoyl-phosphate (n-C14:1)  (cytosol)
   Genes: WP_018150021.1 or (WP_018150021.1 and WP_018150026.1)

28. Acyl-phosphate:glycerol-3-phosphate acyltransferase (C14:1)
   Glycerol 3-phosphate + Tetradecanoyl-phosphate (n-C14:1) -> 1-tetradec-7-enoyl-sn-glycerol 3-phosphate + H+ + Phosphate  (cytosol)
   Genes: WP_018152295.1

29. 1-tetradec-7-enoyl-sn-glycerol 3-phosphate O-acyltransferase (n-C14:1), EC 2.3.1.51
   1-tetradec-7-enoyl-sn-glycerol 3-phosphate + Cis-tetradec-7-enoyl-[acyl-carrier protein] (n-C14:1) -> Acyl carrier protein + 1,2-ditetradec-7-enoyl-sn-glycerol 3-phosphate  (cytosol)
   Genes: WP_018152499.1

30. CDP-diacylglycerol synthetase (n-C14:1), EC 2.7.7.41
   CTP + H+ + 1,2-ditetradec-7-enoyl-sn-glycerol 3-phosphate -> CDP-1,2-ditetradec-7-enoylglycerol + Diphosphate  (cytosol)
   Genes: WP_018152041.1

31. Phosphatidylglycerol synthase (n-C14:1)
   CDP-1,2-ditetradec-7-enoylglycerol + Glycerol 3-phosphate -> CMP + H+ + Phosphatidylglycerophosphate (ditetradec-7-enoyl, n-C14:1)  (cytosol)
   Genes: WP_018152237.1

32. Phosphatidylglycerol phosphate phosphatase (n-C14:1)
   H2O + Phosphatidylglycerophosphate (ditetradec-7-enoyl, n-C14:1) -> Phosphatidylglycerol (ditetradec-7-enoyl, n-C14:1) + Phosphate  (cytosol)
   Genes: WP_018151678.1

33. Phosphatidylserine syntase (n-C14:1)
   CDP-1,2-ditetradec-7-enoylglycerol + L-Serine -> CMP + H+ + Phosphatidylserine (ditetradec-7-enoyl, n-C14:1)  (cytosol)
   Genes: WP_018152589.1

34. Phosphatidylserine decarboxylase (n-C14:1)
   H+ + Phosphatidylserine (ditetradec-7-enoyl, n-C14:1) -> CO2 + Phosphatidylethanolamine (ditetradec-7-enoyl, n-C14:1)  (cytosol)
   Genes: WP_018152588.1

35. Acyl-(acyl carrier protein):phosphate acyltransferase (C16:0)
   H+ + Palmitoyl-ACP (n-C16:0ACP) + Phosphate -> Acyl carrier protein + Hexadecanoyl-phosphate (n-C16:0)  (cytosol)
   Genes: WP_018150021.1 or (WP_018150021.1 and WP_018150026.1)

36. Acyl-phosphate:glycerol-3-phosphate acyltransferase (C16:0)
   Glycerol 3-phosphate + Hexadecanoyl-phosphate (n-C16:0) -> 1-hexadecanoyl-sn-glycerol 3-phosphate + H+ + Phosphate  (cytosol)
   Genes: WP_018152295.1

37. 1-hexadecanoyl-sn-glycerol 3-phosphate O-acyltransferase (n-C16:0), EC 2.3.1.51
   1-hexadecanoyl-sn-glycerol 3-phosphate + Palmitoyl-ACP (n-C16:0ACP) -> Acyl carrier protein + 1,2-dihexadecanoyl-sn-glycerol 3-phosphate  (cytosol)
   Genes: WP_018152499.1 or WP_083917522.1

38. CDP-diacylglycerol synthetase (n-C16:0), EC 2.7.7.41
   CTP + H+ + 1,2-dihexadecanoyl-sn-glycerol 3-phosphate -> CDP-1,2-dihexadecanoylglycerol + Diphosphate  (cytosol)
   Genes: WP_018152041.1

39. CDPPT160
   CDP-1,2-dihexadecanoylglycerol + Myo-Inositol -> CMP + H+ + Phosphatidyl 1D myo inositol  (cytosol)

40. Phosphatidylglycerol synthase (n-C16:0), EC 2.7.8.5
   CDP-1,2-dihexadecanoylglycerol + Glycerol 3-phosphate -> CMP + H+ + Phosphatidylglycerophosphate (dihexadecanoyl, n-C16:0)  (cytosol)
   Genes: WP_018152237.1

41. Phosphatidylglycerol phosphate phosphatase (n-C16:0), EC 3.1.3.27
   H2O + Phosphatidylglycerophosphate (dihexadecanoyl, n-C16:0) -> Phosphatidylglycerol (dihexadecanoyl, n-C16:0) + Phosphate  (cytosol)
   Genes: WP_018151678.1

42. Phosphatidylserine syntase (n-C16:0), EC 2.7.8.8
   CDP-1,2-dihexadecanoylglycerol + L-Serine -> CMP + H+ + Phosphatidylserine (dihexadecanoyl, n-C16:0)  (cytosol)
   Genes: WP_018152589.1

43. Phosphatidylserine decarboxylase (n-C16:0), EC 4.1.1.65
   H+ + Phosphatidylserine (dihexadecanoyl, n-C16:0) -> CO2 + Phosphatidylethanolamine (dihexadecanoyl, n-C16:0)  (cytosol)
   Genes: WP_018152588.1

44. Acyl-(acyl carrier protein):phosphate acyltransferase (C16:1)
   H+ + Cis-hexadec-9-enoyl-[acyl-carrier protein] (n-C16:1) + Phosphate -> Acyl carrier protein + Hexadecanoyl-phosphate (n-C16:1)  (cytosol)
   Genes: WP_018150021.1 or (WP_018150021.1 and WP_018150026.1)

45. Acyl-phosphate:glycerol-3-phosphate acyltransferase (C16:1)
   Glycerol 3-phosphate + Hexadecanoyl-phosphate (n-C16:1) -> 1-hexadec-9-enoyl-sn-glycerol 3-phosphate + H+ + Phosphate  (cytosol)
   Genes: WP_018152295.1

46. 1-hexadec-7-enoyl-sn-glycerol 3-phosphate O-acyltransferase (n-C16:1), EC 2.3.1.51
   1-hexadec-9-enoyl-sn-glycerol 3-phosphate + Cis-hexadec-9-enoyl-[acyl-carrier protein] (n-C16:1) -> Acyl carrier protein + 1,2-dihexadec-9-enoyl-sn-glycerol 3-phosphate  (cytosol)
   Genes: WP_018152499.1 or WP_083917522.1

47. CDP-diacylglycerol synthetase (n-C16:1), EC 2.7.7.41
   CTP + H+ + 1,2-dihexadec-9-enoyl-sn-glycerol 3-phosphate -> CDP-1,2-dihexadec-9-enoylglycerol + Diphosphate  (cytosol)
   Genes: WP_018152041.1

48. Phosphatidylglycerol synthase (n-C16:1), EC 2.7.8.5
   CDP-1,2-dihexadec-9-enoylglycerol + Glycerol 3-phosphate -> CMP + H+ + Phosphatidylglycerophosphate (dihexadec-9-enoyl, n-C16:1)  (cytosol)
   Genes: WP_018152237.1

49. Phosphatidylglycerol phosphate phosphatase (n-C16:1), EC 3.1.3.27
   H2O + Phosphatidylglycerophosphate (dihexadec-9-enoyl, n-C16:1) -> Phosphatidylglycerol (dihexadec-9-enoyl, n-C16:1) + Phosphate  (cytosol)
   Genes: WP_018151678.1

50. Phosphatidylserine syntase (n-C16:1), EC 2.7.8.8
   CDP-1,2-dihexadec-9-enoylglycerol + L-Serine -> CMP + H+ + Phosphatidylserine (dihexadec-9-enoyl, n-C16:1)  (cytosol)
   Genes: WP_018152589.1

51. Phosphatidylserine decarboxylase (n-C16:1), EC 4.1.1.65
   H+ + Phosphatidylserine (dihexadec-9-enoyl, n-C16:1) -> CO2 + Phosphatidylethanolamine (dihexadec-9enoyl, n-C16:1)  (cytosol)
   Genes: WP_018152588.1

52. Acyl-(acyl carrier protein):phosphate acyltransferase (C18:0)
   H+ + Octadecanoyl-ACP (n-C18:0ACP) + Phosphate -> Acyl carrier protein + Octadecanoyl-phosphate (n-C18:0)  (cytosol)
   Genes: WP_018150021.1 or (WP_018150021.1 and WP_018150026.1)

53. Acyl-phosphate:glycerol-3-phosphate acyltransferase (C18:0)
   Glycerol 3-phosphate + Octadecanoyl-phosphate (n-C18:0) -> 1-octadecanoyl-sn-glycerol 3-phosphate + H+ + Phosphate  (cytosol)
   Genes: WP_018152295.1

54. 1-octadecanoyl-sn-glycerol 3-phosphate O-acyltransferase (n-C18:0), EC 2.3.1.51
   1-octadecanoyl-sn-glycerol 3-phosphate + Octadecanoyl-ACP (n-C18:0ACP) -> Acyl carrier protein + 1,2-dioctadecanoyl-sn-glycerol 3-phosphate  (cytosol)
   Genes: WP_018152499.1 or WP_083917522.1

55. CDP-diacylglycerol synthetase (n-C18:0), EC 2.7.7.41
   CTP + H+ + 1,2-dioctadecanoyl-sn-glycerol 3-phosphate -> CDP-1,2-dioctadecanoylglycerol + Diphosphate  (cytosol)
   Genes: WP_018152041.1

56. Phosphatidylglycerol synthase (n-C18:0), EC 2.7.8.5
   CDP-1,2-dioctadecanoylglycerol + Glycerol 3-phosphate -> CMP + H+ + Phosphatidylglycerophosphate (dioctadecanoyl, n-C18:0)  (cytosol)
   Genes: WP_018152237.1

57. Phosphatidylglycerol phosphate phosphatase (n-C18:0), EC 3.1.3.27
   H2O + Phosphatidylglycerophosphate (dioctadecanoyl, n-C18:0) -> Phosphatidylglycerol (dioctadecanoyl, n-C18:0) + Phosphate  (cytosol)
   Genes: WP_018151678.1

58. Phosphatidylserine syntase (n-C18:0), EC 2.7.8.8
   CDP-1,2-dioctadecanoylglycerol + L-Serine -> CMP + H+ + Phosphatidylserine (dioctadecanoyl, n-C18:0)  (cytosol)
   Genes: WP_018152589.1

59. Phosphatidylserine decarboxylase (n-C18:0), EC 4.1.1.65
   H+ + Phosphatidylserine (dioctadecanoyl, n-C18:0) -> CO2 + Phosphatidylethanolamine (dioctadecanoyl, n-C18:0)  (cytosol)
   Genes: WP_018152588.1

60. Phosphatidate phosphatase (n-C18:0)
   H2O + 1,2-dioctadecanoyl-sn-glycerol 3-phosphate -> 1,2-Diacyl-sn-glycerol (dioctadecanoyl, n-C18:0) + Phosphate  (cytosol)

61. Diacylglycerol kinase (n-C18:0)
   1,2-Diacyl-sn-glycerol (dioctadecanoyl, n-C18:0) + ATP -> ADP + H+ + 1,2-dioctadecanoyl-sn-glycerol 3-phosphate  (cytosol)
   Genes: WP_018151225.1

62. Acyl-(acyl carrier protein):phosphate acyltransferase (C18:1)
   H+ + Cis-octadec-11-enoyl-[acyl-carrier protein] (n-C18:1) + Phosphate -> Acyl carrier protein + Octadecanoyl-phosphate (n-C18:1)  (cytosol)
   Genes: WP_018150021.1 or (WP_018150021.1 and WP_018150026.1)

63. Acyl-phosphate:glycerol-3-phosphate acyltransferase (C18:1)
   Glycerol 3-phosphate + Octadecanoyl-phosphate (n-C18:1) -> 1-octadec-11-enoyl-sn-glycerol 3-phosphate + H+ + Phosphate  (cytosol)
   Genes: WP_018152295.1

64. 1-octadec-7-enoyl-sn-glycerol 3-phosphate O-acyltransferase (n-C18:1), EC 2.3.1.51
   1-octadec-11-enoyl-sn-glycerol 3-phosphate + Cis-octadec-11-enoyl-[acyl-carrier protein] (n-C18:1) -> Acyl carrier protein + 1,2-dioctadec-11-enoyl-sn-glycerol 3-phosphate  (cytosol)
   Genes: WP_018152499.1 or WP_083917522.1

65. CDP-diacylglycerol synthetase (n-C18:1), EC 2.7.7.41
   CTP + H+ + 1,2-dioctadec-11-enoyl-sn-glycerol 3-phosphate -> CDP-1,2-dioctadec-11-enoylglycerol + Diphosphate  (cytosol)
   Genes: WP_018152041.1

66. Phosphatidylglycerol synthase (n-C18:1), EC 2.7.8.5
   CDP-1,2-dioctadec-11-enoylglycerol + Glycerol 3-phosphate -> CMP + H+ + Phosphatidylglycerophosphate (dioctadec-11-enoyl, n-C18:1)  (cytosol)
   Genes: WP_018152237.1

67. Phosphatidylglycerol phosphate phosphatase (n-C18:1), EC 3.1.3.27
   H2O + Phosphatidylglycerophosphate (dioctadec-11-enoyl, n-C18:1) -> Phosphatidylglycerol (dioctadec-11-enoyl, n-C18:1) + Phosphate  (cytosol)
   Genes: WP_018151678.1

68. Phosphatidylserine syntase (n-C18:1), EC 2.7.8.8
   CDP-1,2-dioctadec-11-enoylglycerol + L-Serine -> CMP + H+ + Phosphatidylserine (dioctadec-11-enoyl, n-C18:1)  (cytosol)
   Genes: WP_018152589.1

69. Phosphatidylserine decarboxylase (n-C18:1), EC 4.1.1.65
   H+ + Phosphatidylserine (dioctadec-11-enoyl, n-C18:1) -> CO2 + Phosphatidylethanolamine (dioctadec-11-enoyl, n-C18:1)  (cytosol)
   Genes: WP_018152588.1

70. Diacylglycerol kinase (n-C14:1)
   1,2-Diacyl-sn-glycerol (ditetradec-7-enoyl, n-C14:1) + ATP -> ADP + H+ + 1,2-ditetradec-7-enoyl-sn-glycerol 3-phosphate  (cytosol)
   Genes: WP_018151225.1

71. Diacylglycerol kinase (n-C16:0), EC 2.7.1.107
   1,2-Diacyl-sn-glycerol (dihexadecanoyl, n-C16:0) + ATP -> ADP + H+ + 1,2-dihexadecanoyl-sn-glycerol 3-phosphate  (cytosol)
   Genes: WP_018151225.1

72. Diacylglycerol kinase (n-C16:1)
   1,2-Diacyl-sn-glycerol (dihexadec-9-enoyl, n-C16:1) + ATP -> ADP + H+ + 1,2-dihexadec-9-enoyl-sn-glycerol 3-phosphate  (cytosol)
   Genes: WP_018151225.1

73. Diacylglycerol kinase (n-C18:1)
   1,2-Diacyl-sn-glycerol (dioctadec-11-enoyl, n-C18:1) + ATP -> ADP + H+ + 1,2-dioctadec-11-enoyl-sn-glycerol 3-phosphate  (cytosol)
   Genes: WP_018151225.1

74. Lysophospholipase L2 (2-acylglycerophosphoethanolamine, n-C12:0)
   2-Acyl-sn-glycero-3-phosphoethanolamine (n-C12:0) + H2O -> Dodecanoate (n-C12:0) + Sn-Glycero-3-phosphoethanolamine + H+  (cytosol)

75. 2-acyl-glycerophospho-ethanolamine acyltransferase (n-C12:0)
   2-Acyl-sn-glycero-3-phosphoethanolamine (n-C12:0) + ATP + Dodecanoate (n-C12:0) -> AMP + Phosphatidylethanolamine (didodecanoyl, n-C12:0) + Diphosphate  (cytosol)
   Genes: WP_018150413.1 or WP_018150414.1

76. 2-acyl-glycerophospho-glycerol acyltransferase (n-C12:0)
   2-Acyl-sn-glycero-3-phosphoglycerol (n-C12:0) + ATP + Dodecanoate (n-C12:0) -> AMP + Phosphatidylglycerol (didodecanoyl, n-C12:0) + Diphosphate  (cytosol)
   Genes: WP_018150413.1 or WP_018150414.1

77. Glycerophosphodiester phosphodiesterase (Glycerophosphoethanolamine), EC 3.1.4.46
   Sn-Glycero-3-phosphoethanolamine + H2O -> Ethanolamine + Glycerol 3-phosphate + H+  (cytosol)
   Genes: WP_018151202.1

78. Glycerol-3-phosphate dehydrogenase (NAD), EC 1.1.1.94
   Glycerol 3-phosphate + NAD+ <-> Dihydroxyacetone phosphate + H+ + NADH  (cytosol)
   Genes: WP_018151973.1 or WP_018153024.1

79. Glycerol-3-phosphate dehydrogenase (NADP), EC 1.1.1.94
   Dihydroxyacetone phosphate + H+ + NADPH -> Glycerol 3-phosphate + NADP+  (cytosol)
   Genes: WP_018151973.1

80. Lysophospholipase L2 (2-acylglycerophosphoethanolamine, n-C14:0)
   2-Acyl-sn-glycero-3-phosphoethanolamine (n-C14:0) + H2O -> Sn-Glycero-3-phosphoethanolamine + H+ + Tetradecanoate (n-C14:0)  (cytosol)

81. 2-acyl-glycerophospho-ethanolamine acyltransferase (n-C14:0)
   2-Acyl-sn-glycero-3-phosphoethanolamine (n-C14:0) + ATP + Tetradecanoate (n-C14:0) -> AMP + Phosphatidylethanolamine (ditetradecanoyl, n-C14:0) + Diphosphate  (cytosol)
   Genes: WP_018150413.1 or WP_018150414.1

82. 2-acyl-glycerophospho-glycerol acyltransferase (n-C14:0)
   2-Acyl-sn-glycero-3-phosphoglycerol (n-C14:0) + ATP + Tetradecanoate (n-C14:0) -> AMP + Phosphatidylglycerol (ditetradecanoyl, n-C14:0) + Diphosphate  (cytosol)
   Genes: WP_018150413.1 or WP_018150414.1

83. Lysophospholipase L2 (2-acylglycerophosphoethanolamine, n-C14:1)
   2-Acyl-sn-glycero-3-phosphoethanolamine (n-C14:1) + H2O -> Sn-Glycero-3-phosphoethanolamine + H+ + Tetradecenoate (n-C14:1)  (cytosol)

84. 2-acyl-glycerophospho-ethanolamine acyltransferase (n-C14:1)
   2-Acyl-sn-glycero-3-phosphoethanolamine (n-C14:1) + ATP + Tetradecenoate (n-C14:1) -> AMP + Phosphatidylethanolamine (ditetradec-7-enoyl, n-C14:1) + Diphosphate  (cytosol)
   Genes: WP_018150413.1 or WP_018150414.1

85. 2-acyl-glycerophospho-glycerol acyltransferase (n-C14:1)
   2-Acyl-sn-glycero-3-phosphoglycerol (n-C14:1) + ATP + Tetradecenoate (n-C14:1) -> AMP + Phosphatidylglycerol (ditetradec-7-enoyl, n-C14:1) + Diphosphate  (cytosol)
   Genes: WP_018150413.1 or WP_018150414.1

86. Lysophospholipase L2 (2-acylglycerophosphoglycerol, n-C14:1)
   2-Acyl-sn-glycero-3-phosphoglycerol (n-C14:1) + H2O -> Glycerophosphoglycerol + H+ + Tetradecenoate (n-C14:1)  (cytosol)

87. Glycerophosphodiester phosphodiesterase (Glycerophosphoglycerol), EC 3.1.4.46
   Glycerophosphoglycerol + H2O -> Glycerol + Glycerol 3-phosphate + H+  (cytosol)
   Genes: WP_018151202.1

88. Phosphatidate phosphatase (periplasmic, n-C14:1)
   H2O + 1,2-ditetradec-7-enoyl-sn-glycerol 3-phosphate -> 1,2-Diacyl-sn-glycerol (ditetradec-7-enoyl, n-C14:1) + Phosphate  (periplasm)

89. Phosphatidylglycerol phosphate phosphatase (periplasm, n-C14:0), EC 3.1.3.27
   H2O + Phosphatidylglycerophosphate (didodecanoyl, n-C12:0) -> Phosphatidylglycerol (didodecanoyl, n-C12:0) + Phosphate  (periplasm)
   Genes: WP_018151678.1

90. Cardiolipin synthase (periplasmic, n-C12:0)
   2 Phosphatidylglycerol (didodecanoyl, n-C12:0) <-> Cardiolipin (tetradodecanoyl, n-C12:0) + Glycerol  (periplasm)
   Genes: WP_018149971.1 or WP_018150697.1

91. Cardiolipin hydrolase (periplasm, n-C12:0)
   Cardiolipin (tetradodecanoyl, n-C12:0) + H2O -> H+ + 1,2-didodecanoyl-sn-glycerol 3-phosphate + Phosphatidylglycerol (didodecanoyl, n-C12:0)  (periplasm)

92. Phospholipase A2 (phosphatidate, n-C12:0) (periplasm), EC 3.1.1.4
   H2O + 1,2-didodecanoyl-sn-glycerol 3-phosphate -> 1-dodecanoyl-sn-glycerol 3-phosphate + Dodecanoate (n-C12:0) + H+  (periplasm)

93. Lysophospholipase L1 (2-acylglycerophosphotidate, n-C12:0) (periplasm), EC 3.1.1.5
   1-dodecanoyl-sn-glycerol 3-phosphate + H2O -> Dodecanoate (n-C12:0) + Glycerol 3-phosphate + H+  (periplasm)
   Genes: WP_018151146.1

94. Phospholipase A1 (phosphatidylglycerol, n-C12:0) (periplasm)
   H2O + Phosphatidylglycerol (didodecanoyl, n-C12:0) -> 2-Acyl-sn-glycero-3-phosphoglycerol (n-C12:0) + Dodecanoate (n-C12:0) + H+  (periplasm)

95. Cardiolipin synthase (periplasmic, n-C14:0)
   2 Phosphatidylglycerol (ditetradecanoyl, n-C14:0) <-> Cardiolipin (tetratetradecanoyl, n-C14:0) + Glycerol  (periplasm)
   Genes: WP_018149971.1 or WP_018150697.1

96. Cardiolipin hydrolase (periplasm, n-C14:0)
   Cardiolipin (tetratetradecanoyl, n-C14:0) + H2O -> H+ + 1,2-ditetradecanoyl-sn-glycerol 3-phosphate + Phosphatidylglycerol (ditetradecanoyl, n-C14:0)  (periplasm)

97. Phospholipase A2 (phosphatidate, n-C14:0) (periplasm), EC 3.1.1.4
   H2O + 1,2-ditetradecanoyl-sn-glycerol 3-phosphate -> 1-tetradecanoyl-sn-glycerol 3-phosphate + H+ + Tetradecanoate (n-C14:0)  (periplasm)

98. Lysophospholipase L1 (2-acylglycerophosphotidate, n-C14:0) (periplasm), EC 3.1.1.5
   1-tetradecanoyl-sn-glycerol 3-phosphate + H2O -> Glycerol 3-phosphate + H+ + Tetradecanoate (n-C14:0)  (periplasm)
   Genes: WP_018151146.1

99. Phospholipase A1 (phosphatidylglycerol, n-C14:0) (periplasm)
   H2O + Phosphatidylglycerol (ditetradecanoyl, n-C14:0) -> 2-Acyl-sn-glycero-3-phosphoglycerol (n-C14:0) + H+ + Tetradecanoate (n-C14:0)  (periplasm)

100. Cardiolipin synthase (periplasmic, n-C16:0)
   2 Phosphatidylglycerol (dihexadecanoyl, n-C16:0) <-> Cardiolipin (tetrahexadecanoyl, n-C16:0) + Glycerol  (periplasm)
   Genes: WP_018149971.1 or WP_018150697.1

101. Cardiolipin hydrolase (periplasm, n-C16:0)
   Cardiolipin (tetrahexadecanoyl, n-C16:0) + H2O -> H+ + 1,2-dihexadecanoyl-sn-glycerol 3-phosphate + Phosphatidylglycerol (dihexadecanoyl, n-C16:0)  (periplasm)

102. Phospholipase A2 (phosphatidate, n-C16:0) (periplasm), EC 3.1.1.4
   H2O + 1,2-dihexadecanoyl-sn-glycerol 3-phosphate -> 1-hexadecanoyl-sn-glycerol 3-phosphate + H+ + Hexadecanoate (n-C16:0)  (periplasm)

103. Lysophospholipase L1 (2-acylglycerophosphotidate, n-C16:0) (periplasm), EC 3.1.1.5
   1-hexadecanoyl-sn-glycerol 3-phosphate + H2O -> Glycerol 3-phosphate + H+ + Hexadecanoate (n-C16:0)  (periplasm)
   Genes: WP_018151146.1

104. Phospholipase A1 (phosphatidylglycerol, n-C16:0) (periplasm)
   H2O + Phosphatidylglycerol (dihexadecanoyl, n-C16:0) -> 2-Acyl-sn-glycero-3-phosphoglycerol (n-C16:0) + H+ + Hexadecanoate (n-C16:0)  (periplasm)

105. Cardiolipin synthase (periplasmic, n-C16:1)
   2 Phosphatidylglycerol (dihexadec-9-enoyl, n-C16:1) <-> Cardiolipin (tetrahexadec-9-enoyl, n-C16:1) + Glycerol  (periplasm)
   Genes: WP_018149971.1 or WP_018150697.1

106. Cardiolipin hydrolase (periplasm, n-C16:1)
   Cardiolipin (tetrahexadec-9-enoyl, n-C16:1) + H2O -> H+ + 1,2-dihexadec-9-enoyl-sn-glycerol 3-phosphate + Phosphatidylglycerol (dihexadec-9-enoyl, n-C16:1)  (periplasm)

107. Phospholipase A2 (phosphatidate, n-C16:1) (periplasm)
   H2O + 1,2-dihexadec-9-enoyl-sn-glycerol 3-phosphate -> 1-hexadec-9-enoyl-sn-glycerol 3-phosphate + H+ + Hexadecenoate (n-C16:1)  (periplasm)

108. Lysophospholipase L1 (2-acylglycerophosphotidate, n-C16:1) (periplasm)
   1-hexadec-9-enoyl-sn-glycerol 3-phosphate + H2O -> Glycerol 3-phosphate + H+ + Hexadecenoate (n-C16:1)  (periplasm)
   Genes: WP_018151146.1

109. Phospholipase A1 (phosphatidylglycerol, n-C16:1) (periplasm)
   H2O + Phosphatidylglycerol (dihexadec-9-enoyl, n-C16:1) -> 2-Acyl-sn-glycero-3-phosphoglycerol (n-C16:1) + H+ + Hexadecenoate (n-C16:1)  (periplasm)

110. Cardiolipin synthase (periplasmic, n-C18:0)
   2 Phosphatidylglycerol (dioctadecanoyl, n-C18:0) <-> Cardiolipin (tetraoctadecanoyl, n-C18:0) + Glycerol  (periplasm)
   Genes: WP_018149971.1 or WP_018150697.1

111. Cardiolipin hydrolase (periplasm, n-C18:0)
   Cardiolipin (tetraoctadecanoyl, n-C18:0) + H2O -> H+ + 1,2-dioctadecanoyl-sn-glycerol 3-phosphate + Phosphatidylglycerol (dioctadecanoyl, n-C18:0)  (periplasm)

112. Phospholipase A2 (phosphatidate, n-C18:0) (periplasm), EC 3.1.1.4
   H2O + 1,2-dioctadecanoyl-sn-glycerol 3-phosphate -> 1-octadecanoyl-sn-glycerol 3-phosphate + H+ + Octadecanoate (n-C18:0)  (periplasm)

113. Lysophospholipase L1 (2-acylglycerophosphotidate, n-C18:0) (periplasm), EC 3.1.1.5
   1-octadecanoyl-sn-glycerol 3-phosphate + H2O -> Glycerol 3-phosphate + H+ + Octadecanoate (n-C18:0)  (periplasm)
   Genes: WP_018151146.1

114. Phospholipase A1 (phosphatidylglycerol, n-C18:0) (periplasm)
   H2O + Phosphatidylglycerol (dioctadecanoyl, n-C18:0) -> 2-Acyl-sn-glycero-3-phosphoglycerol (n-C18:0) + H+ + Octadecanoate (n-C18:0)  (periplasm)

115. Cardiolipin synthase (periplasmic, n-C18:1)
   2 Phosphatidylglycerol (dioctadec-11-enoyl, n-C18:1) <-> Cardiolipin (tetraoctadec-11-enoyl, n-C18:1) + Glycerol  (periplasm)
   Genes: WP_018149971.1 or WP_018150697.1

116. Cardiolipin hydrolase (periplasm, n-C18:1)
   Cardiolipin (tetraoctadec-11-enoyl, n-C18:1) + H2O -> H+ + 1,2-dioctadec-11-enoyl-sn-glycerol 3-phosphate + Phosphatidylglycerol (dioctadec-11-enoyl, n-C18:1)  (periplasm)

117. Phospholipase A2 (phosphatidate, n-C18:1) (periplasm)
   H2O + 1,2-dioctadec-11-enoyl-sn-glycerol 3-phosphate -> 1-octadec-11-enoyl-sn-glycerol 3-phosphate + H+ + Octadecenoate (n-C18:1)  (periplasm)

118. Lysophospholipase L1 (2-acylglycerophosphotidate, n-C18:1) (periplasm)
   1-octadec-11-enoyl-sn-glycerol 3-phosphate + H2O -> Glycerol 3-phosphate + H+ + Octadecenoate (n-C18:1)  (periplasm)
   Genes: WP_018151146.1

119. Phospholipase A1 (phosphatidylglycerol, n-C18:1) (periplasm)
   H2O + Phosphatidylglycerol (dioctadec-11-enoyl, n-C18:1) -> 2-Acyl-sn-glycero-3-phosphoglycerol (n-C18:1) + H+ + Octadecenoate (n-C18:1)  (periplasm)

120. Phosphatidylglycerol phosphate phosphatase (periplasm, n-C14:0)
   H2O + Phosphatidylglycerophosphate (ditetradecanoyl, n-C14:0) -> Phosphatidylglycerol (ditetradecanoyl, n-C14:0) + Phosphate  (periplasm)
   Genes: WP_018151678.1

121. Phosphatidylglycerol phosphate phosphatase (periplasm, n-C14:1)
   H2O + Phosphatidylglycerophosphate (ditetradec-7-enoyl, n-C14:1) -> Phosphatidylglycerol (ditetradec-7-enoyl, n-C14:1) + Phosphate  (periplasm)
   Genes: WP_018151678.1

122. Phospholipase A1 (phosphatidylglycerol, n-C14:1) (periplasm)
   H2O + Phosphatidylglycerol (ditetradec-7-enoyl, n-C14:1) -> 2-Acyl-sn-glycero-3-phosphoglycerol (n-C14:1) + H+ + Tetradecenoate (n-C14:1)  (periplasm)

123. Phosphatidylglycerol phosphate phosphatase (periplasm, n-C16:0), EC 3.1.3.27
   H2O + Phosphatidylglycerophosphate (dihexadecanoyl, n-C16:0) -> Phosphatidylglycerol (dihexadecanoyl, n-C16:0) + Phosphate  (periplasm)
   Genes: WP_018151678.1

124. Phosphatidylglycerol phosphate phosphatase (periplasm, n-C16:1), EC 3.1.3.27
   H2O + Phosphatidylglycerophosphate (dihexadec-9-enoyl, n-C16:1) -> Phosphatidylglycerol (dihexadec-9-enoyl, n-C16:1) + Phosphate  (periplasm)
   Genes: WP_018151678.1

125. Phosphatidylglycerol phosphate phosphatase (periplasm, n-C18:0), EC 3.1.3.27
   H2O + Phosphatidylglycerophosphate (dioctadecanoyl, n-C18:0) -> Phosphatidylglycerol (dioctadecanoyl, n-C18:0) + Phosphate  (periplasm)
   Genes: WP_018151678.1

126. Phosphatidylglycerol phosphate phosphatase (periplasm, n-C18:1), EC 3.1.3.27
   H2O + Phosphatidylglycerophosphate (dioctadec-11-enoyl, n-C18:1) -> Phosphatidylglycerol (dioctadec-11-enoyl, n-C18:1) + Phosphate  (periplasm)
   Genes: WP_018151678.1

127. Phospholipase A1 (phosphatidylethanolamine, n-C12:0) (periplasm)
   H2O + Phosphatidylethanolamine (didodecanoyl, n-C12:0) -> 2-Acyl-sn-glycero-3-phosphoethanolamine (n-C12:0) + Dodecanoate (n-C12:0) + H+  (periplasm)

128. Phospholipase A1 (phosphatidylethanolamine, n-C14:0) (periplasm)
   H2O + Phosphatidylethanolamine (ditetradecanoyl, n-C14:0) -> 2-Acyl-sn-glycero-3-phosphoethanolamine (n-C14:0) + H+ + Tetradecanoate (n-C14:0)  (periplasm)

129. Phospholipase A1 (phosphatidylethanolamine, n-C14:1) (periplasm)
   H2O + Phosphatidylethanolamine (ditetradec-7-enoyl, n-C14:1) -> 2-Acyl-sn-glycero-3-phosphoethanolamine (n-C14:1) + H+ + Tetradecenoate (n-C14:1)  (periplasm)

130. Phospholipase A1 (phosphatidylethanolamine, n-C16:1) (periplasm)
   H2O + Phosphatidylethanolamine (dihexadec-9enoyl, n-C16:1) -> 2-Acyl-sn-glycero-3-phosphoethanolamine (n-C16:1) + H+ + Hexadecenoate (n-C16:1)  (periplasm)

131. Phospholipase A1 (phosphatidylethanolamine, n-C18:1) (periplasm)
   H2O + Phosphatidylethanolamine (dioctadec-11-enoyl, n-C18:1) -> 2-Acyl-sn-glycero-3-phosphoethanolamine (n-C18:1) + H+ + Octadecenoate (n-C18:1)  (periplasm)

132. Phospholipase A2 (phosphatidate, n-C14:1) (periplasm), EC 3.1.1.4
   H2O + 1,2-ditetradec-7-enoyl-sn-glycerol 3-phosphate -> 1-tetradec-7-enoyl-sn-glycerol 3-phosphate + H+ + Tetradecenoate (n-C14:1)  (periplasm)

133. Lysophospholipase L1 (2-acylglycerophosphotidate, n-C14:1) (periplasm), EC 3.1.1.5
   1-tetradec-7-enoyl-sn-glycerol 3-phosphate + H2O -> Glycerol 3-phosphate + H+ + Tetradecenoate (n-C14:1)  (periplasm)
   Genes: WP_018151146.1

134. Phospholipase A2 (phosphatidylethanolamine, n-C16:0) (periplasm)
   H2O + Phosphatidylethanolamine (dihexadecanoyl, n-C16:0) -> 1-Acyl-sn-glycero-3-phosphoethanolamine (n-C16:0) + H+ + Hexadecanoate (n-C16:0)  (periplasm)

135. Lysophospholipase L1 (2-acylglycerophosphoethanolamine, n-C16:0) (periplasm)
   1-Acyl-sn-glycero-3-phosphoethanolamine (n-C16:0) + H2O -> Sn-Glycero-3-phosphoethanolamine + H+ + Hexadecanoate (n-C16:0)  (periplasm)
   Genes: WP_018151146.1

136. Phospholipase A2 (phosphatidylethanolamine, n-C18:0) (periplasm)
   H2O + Phosphatidylethanolamine (dioctadecanoyl, n-C18:0) -> 1-Acyl-sn-glycero-3-phosphoethanolamine (n-C18:0) + H+ + Octadecanoate (n-C18:0)  (periplasm)

137. Lysophospholipase L1 (2-acylglycerophosphoethanolamine, n-C18:0) (periplasm)
   1-Acyl-sn-glycero-3-phosphoethanolamine (n-C18:0) + H2O -> Sn-Glycero-3-phosphoethanolamine + H+ + Octadecanoate (n-C18:0)  (periplasm)
   Genes: WP_018151146.1

138. Sulfite reductase
   5 H+ + 3 NADH + Sulfite -> 3 H2O + Hydrogen sulfide + 3 NAD+  (cytosol)

Genes: WP_018150413.1, WP_018150414.1, WP_018150021.1, WP_018150026.1, WP_018152499.1, WP_083917522.1, WP_018152295.1, WP_018149971.1, WP_018150697.1, WP_018151225.1, WP_018152041.1, WP_018151973.1, WP_018153024.1, WP_018151202.1, WP_018151146.1, WP_018151678.1, WP_018152237.1, WP_018152588.1, WP_018152589.1